Organism: Escherichia coli S88. Proteins placed by automatic annotation (unreviewed entries).

Sub-pathway: 2-dehydro-3-deoxy-D-gluconate from pectin
Step 1 of 5: pectinesterase (EC 3.1.1.11). Genes: ybhC (ECS88_0789, B7MGN0)
  [(1->4)-alpha-D-galacturonosyl methyl ester](n) + n H2O = [(1->4)-alpha-D-galacturonosyl](n) + n methanol + n H(+) [RHEA:22380]

Pathway: pectin degradation (glycan metabolism) in Escherichia coli S88.
